Gluconeogenesis in [Emmonsia] crescens

Class: Carbohydrate biosynthesis. Proteins placed by automatic annotation (unreviewed entries).

Member: triose-phosphate isomerase (EC 5.3.1.1). Genes: GX50_05221 (A0A2B7ZGT8), GX50_02175 (A0A2B7ZQ73)
  D-glyceraldehyde 3-phosphate = dihydroxyacetone phosphate [RHEA:18585]
Member: phosphoenolpyruvate carboxykinase (ATP) (EC 4.1.1.49). Genes: GX50_01541 (A0A2B7ZQI5)
  oxaloacetate + ATP = phosphoenolpyruvate + ADP + CO2 [RHEA:18617]
Member: pyruvate carboxylase (EC 6.4.1.1). Genes: GX50_04315 (A0A2B7ZIA1)
  hydrogencarbonate + pyruvate + ATP = oxaloacetate + ADP + phosphate + H(+) [RHEA:20844]
